Bacterial secretion system - Dokdonia donghaensis
KEGG pathway ddo03070
Organism: Dokdonia donghaensis (Prokaryotes > Bacteria > Bacteroidota > Dokdonia)
The steps and any description are KEGG's general ones. This genome's genes are matched to them by orthology.
Class: Environmental Information Processing > Membrane transport

Gram-negative bacteria secrete a wide range of proteins whose functions include biogenesis of organelles, such as pilli and flagella, nutrient acquisition, virulence, and efflux of drugs and other toxins. Six distinct secretion systems have been shown to mediate protein export through the inner and outer membranes of Gram-negative bacteria. These pathways are highly conserved throughout the Gram-negative bacterial species. In Gram-positive bacteria, secreted proteins are commonly translocated across the single membrane by the Sec pathway or the two-arginine (Tat) pathway.

## Genes
bepC_1 (I597_0010): Outer membrane efflux protein BepC precursor [K12340]
I597_0278: outer membrane channel protein [K12340]
I597_1084: outer membrane channel protein [K12340]
bepC_2 (I597_2919): Outer membrane efflux protein BepC precursor [K12340]
I597_1386: bifunctional preprotein translocase subunit SecD/SecF [K12257]
I597_2690: preprotein translocase subunit SecE [K03073]
I597_0029: preprotein translocase subunit SecG [K03075]
I597_1283: preprotein translocase subunit SecY [K03076]
I597_2011: preprotein translocase subunit YajC [K03210]
yidC (I597_1686): Membrane protein insertase YidC [K03217]
I597_1502: preprotein translocase subunit SecA [K03070; EC 7.4.2.8]
ftsY (I597_1393): Signal recognition particle receptor FtsY [K03110]
ffh (I597_2413): Signal recognition particle protein [K03106; EC 3.6.5.4]
tatAy (I597_0636): Sec-independent protein translocase protein TatAy [K03116]
I597_1369: twin arginine translocase protein A [K03116]
tatC (I597_2706): Sec-independent protein translocase protein TatC [K03118]
